Organism: Ancylobacter tetraedralis. Proteins placed by automatic annotation (unreviewed entries).

Sub-pathway: CO(2) and formate from oxalate
Step 1 of 2: formyl-CoA transferase (EC 2.8.3.16). Genes: frc (FHS55_002952, A0A839ZC22), frc (FHS55_002950, A0A839ZC97)
  formyl-CoA + oxalate = oxalyl-CoA + formate [RHEA:16545]

Pathway: oxalate degradation (metabolic intermediate degradation) in Ancylobacter tetraedralis.
